Organism: Eudyptes chrysocome. Proteins placed by automatic annotation (unreviewed entries).

Sub-pathway: D-fructose 6-phosphate from N-acetylneuraminate
Step 4 of 5: N-acetylglucosamine-6-phosphate deacetylase (EC 3.5.1.25). Genes: amdhd2 (FQV12_0005016, A0A8J4KXQ2)
  N-acetyl-D-glucosamine 6-phosphate + H2O = D-glucosamine 6-phosphate + acetate [RHEA:22936]

Pathway: N-acetylneuraminate degradation (amino-sugar metabolism) in Eudyptes chrysocome.
